A KEGG organism pathway
Organism: Pseudoxanthomonas daejeonensis (Prokaryotes > Bacteria > other Gammaproteobacteria > Pseudoxanthomonas)
The steps and any description are KEGG's general ones. This genome's genes are matched to them by orthology.
Only part of this genome's gene assignments is listed here.

[Genes]
- flgA (MNQ95_14405): flagellar basal body P-ring formation protein FlgA [K02386]
- flgB (MNQ95_14395): flagellar basal-body rod protein FlgB [K02387]
- flgC (MNQ95_14390): flagellar basal-body rod protein FlgC [K02388]
- flgD (MNQ95_14385): flagellar basal-body rod modification protein FlgD [K02389]
- flgE (MNQ95_14380): flagellar hook protein FlgE [K02390]
- flgG (MNQ95_14370): flagellar basal-body rod protein FlgG [K02392]
- flgH (MNQ95_14365): flagellar L-ring protein FlgH [K02393]
- flgJ (MNQ95_14355): peptidoglycan hydrolase FlgJ [K02395]
- flgK (MNQ95_14350): flagellar hook-associated protein 1 [K02396]
- flgL (MNQ95_14345): flagellar hook-associated protein 3 FlgL [K02397]
- flgM (MNQ95_14410): negative regulator of flagellin synthesis FlgM [K02398]
- flhA (MNQ95_14170): flagellar biosynthesis protein FlhA [K02400]
- flhB (MNQ95_14175): flagellar biosynthesis protein FlhB [K02401]
- fliD (MNQ95_14335): flagellar hook-associated protein 2 [K02407]
- fliE (MNQ95_14250): flagellar hook-basal body complex protein FliE [K02408]
- fliF (MNQ95_14245): flagellar M-ring protein FliF [K02409]
- fliG (MNQ95_14240): flagellar motor switch protein FliG [K02410]
- MNQ95_14235: flagellar assembly protein FliH [K02411]
- MNQ95_14230: FliI/YscN family ATPase [K02412; EC 7.4.2.8]
- fliJ (MNQ95_14225): flagellar protein FliJ [K02413]
- fliM (MNQ95_14210): flagellar motor switch protein FliM [K02416]
- fliN (MNQ95_14205): flagellar motor switch protein FliN [K02417]
- fliO (MNQ95_14200): flagellar protein FliO/FliZ [K02418]
- fliP (MNQ95_14195): flagellar biosynthesis protein FliP [K02419]
- fliR (MNQ95_14185): flagellar biosynthesis protein FliR [K02421]
- fliS (MNQ95_14330): flagellar secretion chaperone FliS [K02422]
- motA (MNQ95_14585): flagellar motor stator protein MotA [K02556]
- motB (MNQ95_14580): chemotaxis protein MotB [K02557]
- rpoD (MNQ95_07440): RNA polymerase primary sigma factor [K03086]

This pathway is Flagellar assembly - Pseudoxanthomonas daejeonensis.
KEGG pathway pdd02040
Class: Cellular Processes > Cell motility
